Pathway: ABC transporters - Microbacterium testaceum
KEGG pathway mts02010
Organism: Microbacterium testaceum (Prokaryotes > Bacteria > Actinomycetota > Microbacterium)
Genes are placed on KEGG's reference pathway by orthology. The organism may not use every step.
Class: Environmental Information Processing > Membrane transport

## Interactions and regulation (reference wiring, genes placed by orthology)
Orthophosphate is linked to the complex of MTES_2641 [pstB]/MTES_2712 [pstB] + pstA/MTES_2633 [pstA] + pstC/MTES_2632 [pstC] + MTES_2634 [pstS]/MTES_2642 [pstS]/MTES_2715 [pstS] (relation type not given).
Orthophosphoric monoester is linked to the complex of MTES_2452 [phnC] + MTES_2453 [phnE]/MTES_2454 [phnE] + MTES_2451 [phnD] (relation type not given).
Hemine is linked to the complex of MTES_2518 [hrtA] + MTES_2519 [hrtB] (relation type not given).
Molybdate is linked to the complex of MTES_2507 [modC] + modB + MTES_2505 [modA] (relation type not given).
L-Cystine is linked to the complex of MTES_2471 [tcyC] + MTES_2470 [tcyB] + tcyA (relation type not given).
L-Glutamate is linked to the complex of gluA + MTES_0278 [gluD] + MTES_0279 [gluC] + MTES_0280 [gluB] (relation type not given).
Maltose/Maltodextrin is linked to MTES_2359 [msmX]/MTES_2739 [msmX] (relation type not given).
Betaine/Choline/L-Proline is linked to the complex of MTES_1425 [proV] + proW + MTES_1423 [proX] (relation type not given).
Betaine/Choline/L-Proline is linked to the complex of MTES_2947 [opuA] + MTES_2948 [opuBD]/MTES_2949 [opuBD] + MTES_2950 [opuC] (relation type not given).
Galactose oligosaccharide/Cyclomaltodextrin/Maltodextrin is linked to the complex of MTES_2359 [msmX]/MTES_2739 [msmX] + MTES_2933 [ganQ] + MTES_2934 [ganP] + MTES_2935 [cycB] (relation type not given).
L-Valine/L-Leucine/L-Isoleucine is linked to the complex of MTES_0179 [livF]/MTES_0809 [livF] + MTES_0180 [livG]/MTES_0808 [livG] + MTES_0177 [livM]/MTES_0807 [livM] + MTES_0178 [livH]/MTES_0806 [livH] + MTES_0181 [livK]/MTES_0810 [livK] (relation type not given).
Melibiose/Raffinose/Isomaltotriose is linked to the complex of MTES_2359 [msmX]/MTES_2739 [msmX] + MTES_1111 [msmG] group (MTES_1111 [msmG], MTES_1353 [msmG], MTES_1604 [msmG], MTES_1672 [msmG], MTES_1720 [msmG], MTES_2157 [msmG], MTES_2162 [msmG], MTES_2222 [msmG]) + MTES_1112 [msmF] group (MTES_1112 [msmF], MTES_1352 [msmF], MTES_1603 [msmF], MTES_1671 [msmF], MTES_1719 [msmF], MTES_2156 [msmF], MTES_2161 [msmF], MTES_2223 [msmF]) + MTES_1114 [msmE] group (MTES_1114 [msmE], MTES_1115 [msmE], MTES_1351 [msmE], MTES_1602 [msmE], MTES_1670 [msmE], MTES_1717 [msmE], MTES_2155 [msmE], MTES_2160 [msmE], MTES_2224 [msmE]) (relation type not given).
Mannitol/D-Sorbitol is linked to MTES_2359 [msmX]/MTES_2739 [msmX] (relation type not given).
D-Methionine is linked to the complex of MTES_1675 [metN] + MTES_1676 [metI] + MTES_1674 [metQ] (relation type not given).
Sucrose/Maltose/alpha,alpha-Trehalose is linked to the complex of MTES_2486 [aglE] + MTES_2359 [msmX]/MTES_2739 [msmX] + MTES_2488 [aglG] + MTES_2487 [aglF] (relation type not given).
alpha,alpha-Trehalose/Maltose is linked to the complex of MTES_2358 [thuG] + MTES_2357 [thuF] + MTES_2356 [thuE] (relation type not given).
Glutathione is linked to the complex of oppC + oppB + MTES_3070 [gsiB]/MTES_3072 [gsiB] (relation type not given).
Cellobiose is linked to the complex of MTES_2359 [msmX]/MTES_2739 [msmX] + MTES_1224 [cebG] + MTES_1225 [cebF] + MTES_1226 [cebE] (relation type not given).
alpha-1,5-L-Arabinobiose/alpha-1,5-L-Arabinotriose/alpha-1,5-L-Arabinotetraose is linked to MTES_2359 [msmX]/MTES_2739 [msmX] (relation type not given).
Chitobiose is linked to MTES_2359 [msmX]/MTES_2739 [msmX] (relation type not given).
Coelichelin/Fe-enterobactin is linked to the complex of MTES_0188 [fagD]/MTES_2706 [fagD]/MTES_3637 [fagD] + MTES_0189 [fepD]/MTES_3092 [fepD]/MTES_3638 [fepD] + MTES_0191 [fepC]/MTES_3090 [fepC]/MTES_3640 [fepC] + MTES_0190 [fepG]/MTES_3091 [fepG]/MTES_3639 [fepG] (relation type not given).
D-Glucose/D-Mannose is linked to MTES_2359 [msmX]/MTES_2739 [msmX] (relation type not given).
Adenosine/Inosine/Uridine is linked to the complex of MTES_0622 [bmpA] + MTES_0619 [nupC] + MTES_0621 [nupA] + MTES_0620 [nupB] (relation type not given).
AI-2/D-Ribose/D-Xylose is linked to the complex of MTES_0654 [rbsA]/MTES_0666 [rbsA]/MTES_2058 [rbsA] + MTES_0656 [rbsC]/MTES_0665 [rbsC]/MTES_2059 [rbsC] + MTES_0655 [rbsB]/MTES_0667 [rbsB]/MTES_2057 [rbsB] (relation type not given).
D-Galactofuranose is linked to the complex of MTES_2136 [ytfQ] + MTES_2137 [ytfR]/MTES_2140 [ytfR] + MTES_2138 [ytfT]/MTES_2139 [ytfT] (relation type not given).
Biotin is linked to the complex of MTES_1945 [bioN] + cbiO + bioY (relation type not given).
D-Rhamnose is linked to the complex of MTES_1993 [rhaT] + MTES_1995 [rhaQ] + MTES_1994 [rhaP] + MTES_1996 [rhaS] (relation type not given).
Biotin is linked to the complex of MTES_1146 [ecfT]/MTES_1898 [ecfT] + bioY (relation type not given).
sn-Glycerol 3-phosphate is linked to the complex of MTES_2885 [ugpE] + MTES_2886 [ugpA] + MTES_2884 [ugpB] (relation type not given).

## Genes
MTES_2505: ABC-type molybdate transport system, periplasmic component [K02020]
modB (MTES_2506): ABC-type molybdate transport system, permease component [K02018]
MTES_2507: ABC-type sugar transport systems, ATPase components [K02017; EC 7.3.2.5]
MTES_1423: ABC-type proline/glycine betaine transport systems, periplasmic components [K02002]
proW (MTES_1424): ABC-type proline/glycine betaine transport system, permease component [K02001]
MTES_1425: ABC-type proline/glycine betaine transport system, ATPase component [K02000; EC 7.6.2.9]
MTES_2950: periplasmic glycine betaine/choline-binding (lipo)protein of an ABC-type transport system [K05845]
MTES_2948: ABC-type proline/glycine betaine transport systems, permease component [K05846]
MTES_2949: ABC-type proline/glycine betaine transport systems, permease component [K05846]
MTES_2947: ABC-type proline/glycine betaine transport systems, ATPase components [K05847; EC 7.6.2.9]
MTES_2359: ABC-type sugar transport systems, ATPase components [K10112; EC 7.5.2.-]
MTES_2739: ABC-type sugar transport systems, ATPase components [K10112; EC 7.5.2.-]
MTES_2935: maltose-binding periplasmic proteins/domains [K15770]
MTES_2934: ABC-type sugar transport systems, permease components [K15771]
MTES_2933: ABC-type maltose transport systems, permease component [K15772]
MTES_1114: ABC-type sugar transport system, periplasmic component [K10117]
MTES_1115: ABC-type sugar transport system, periplasmic component [K10117]
MTES_1351: ABC-type sugar transport system, periplasmic component [K10117]
MTES_1602: ABC-type sugar transport system, periplasmic component [K10117]
MTES_1670: ABC-type sugar transport system, periplasmic component [K10117]
MTES_1717: ABC-type sugar transport system, periplasmic component [K10117]
MTES_2155: ABC-type sugar transport system, periplasmic component [K10117]
MTES_2160: ABC-type sugar transport system, periplasmic component [K10117]
MTES_2224: ABC-type sugar transport system, periplasmic component [K10117]
MTES_1112: ABC-type sugar transport systems, permease components [K10118]
MTES_1352: ABC-type sugar transport systems, permease components [K10118]
MTES_1603: ABC-type sugar transport systems, permease components [K10118]
MTES_1671: ABC-type sugar transport systems, permease components [K10118]
MTES_1719: ABC-type sugar transport systems, permease components [K10118]
MTES_2156: ABC-type sugar transport systems, permease components [K10118]
MTES_2161: ABC-type sugar transport systems, permease components [K10118]
MTES_2223: ABC-type sugar transport systems, permease components [K10118]
MTES_1111: ABC-type sugar transport system, permease component [K10119]
MTES_1353: ABC-type sugar transport system, permease component [K10119]
MTES_1604: ABC-type sugar transport system, permease component [K10119]
MTES_1672: ABC-type sugar transport system, permease component [K10119]
MTES_1720: ABC-type sugar transport system, permease component [K10119]
MTES_2157: ABC-type sugar transport system, permease component [K10119]
MTES_2162: ABC-type sugar transport system, permease component [K10119]
MTES_2222: ABC-type sugar transport system, permease component [K10119]
MTES_2486: ABC-type sugar transport system, periplasmic component [K10232]
MTES_2487: ABC-type sugar transport systems, permease components [K10233]
MTES_2488: ABC-type sugar transport system, permease component [K10234]
MTES_2356: ABC-type sugar transport system, periplasmic component [K10236]
MTES_2357: ABC-type sugar transport systems, permease components [K10237]
MTES_2358: ABC-type sugar transport system, permease component [K10238]
MTES_1226: ABC-type sugar transport system, periplasmic component [K10240]
MTES_1225: ABC-type sugar transport systems, permease components [K10241]
MTES_1224: ABC-type sugar transport system, permease component [K10242]
MTES_1238: ABC-type xylose transport system, periplasmic component [K10546]
MTES_2907: ABC-type xylose transport system, periplasmic component [K10546]
MTES_2910: ABC-type xylose transport system, periplasmic component [K10546]
MTES_1236: ABC-type xylose transport system, permease component [K10547]
MTES_2909: ABC-type xylose transport system, permease component [K10547]
MTES_1237: ABC-type sugar transport system, ATPase component [K10548; EC 7.5.2.-]
MTES_2908: ABC-type sugar transport system, ATPase component [K10548; EC 7.5.2.-]
MTES_0622: uncharacterized ABC-type transport system, periplasmic component/surface lipoprotein [K07335]
MTES_0620: ABC-type uncharacterized transport system, permease component [K23535]
MTES_0619: uncharacterized ABC-type transport system, permease component [K23536]
MTES_0621: ABC-type uncharacterized transport systems, ATPase components [K23537]
MTES_0655: ABC-type sugar transport system, periplasmic component [K10439]
MTES_0667: ABC-type sugar transport system, periplasmic component [K10439]
MTES_2057: ABC-type sugar transport system, periplasmic component [K10439]
MTES_0656: ribose/xylose/arabinose/galactoside ABC-type transport systems, permease components [K10440]
MTES_0665: ribose/xylose/arabinose/galactoside ABC-type transport systems, permease components [K10440]
MTES_2059: ribose/xylose/arabinose/galactoside ABC-type transport systems, permease components [K10440]
MTES_0654: ABC-type sugar transport system, ATPase component [K10441; EC 7.5.2.7]
MTES_0666: ABC-type sugar transport system, ATPase component [K10441; EC 7.5.2.7]
MTES_2058: ABC-type sugar transport system, ATPase component [K10441; EC 7.5.2.7]
MTES_2136: ABC-type sugar transport system, periplasmic component [K23508]
MTES_2138: ribose/xylose/arabinose/galactoside ABC-type transport systems, permease components [K23509]
MTES_2139: ribose/xylose/arabinose/galactoside ABC-type transport systems, permease components [K23509]
MTES_2137: ABC-type sugar transport system, ATPase component [K10820; EC 7.5.2.9]
MTES_2140: ABC-type sugar transport system, ATPase component [K10820; EC 7.5.2.9]
MTES_1996: ABC-type sugar transport system, periplasmic component [K10559]
MTES_1994: ribose/xylose/arabinose/galactoside ABC-type transport systems, permease components [K10560]
MTES_1995: ribose/xylose/arabinose/galactoside ABC-type transport systems, permease components [K10561]
MTES_1993: ABC-type sugar transport system, ATPase component [K10562; EC 7.5.2.-]
MTES_2884: ABC-type sugar transport system, periplasmic component [K05813]
MTES_2886: ABC-type sugar transport systems, permease components [K05814]
MTES_2885: ABC-type sugar transport system, permease component [K05815]
MTES_2634: ABC-type phosphate transport system, periplasmic component [K02040]
MTES_2642: ABC-type phosphate transport system, periplasmic component [K02040]
MTES_2715: ABC-type phosphate transport system, periplasmic component [K02040]
MTES_2632: ABC-type phosphate transport system, permease component [K02037]
pstC (MTES_2714): ABC-type phosphate transport system, permease component [K02037]
MTES_2633: ABC-type phosphate transport system, permease component [K02038]
pstA (MTES_2713): ABC-type phosphate transport system, permease component [K02038]
MTES_2641: ABC-type phosphate transport system, ATPase component [K02036; EC 7.3.2.1]
MTES_2712: ABC-type phosphate transport system, ATPase component [K02036; EC 7.3.2.1]
MTES_2451: ABC-type phosphate/phosphonate transport system, periplasmic component [K02044]
MTES_2453: ABC-type phosphate/phosphonate transport system, permease component [K02042]
MTES_2454: ABC-type phosphate/phosphonate transport system, permease component [K02042]
MTES_2452: ABC-type phosphate/phosphonate transport system, ATPase component [K02041; EC 7.3.2.2]
MTES_0280: ABC-type amino acid transport/signal transduction systems, periplasmic component/domain [K10005]
MTES_0279: ABC-type amino acid transport system, permease component [K10006]
MTES_0278: ABC-type amino acid transport system, permease component [K10007]
gluA (MTES_0281): ABC-type polar amino acid transport system, ATPase component [K10008; EC 7.4.2.1]
tcyA (MTES_2469): ABC-type amino acid transport/signal transduction systems, periplasmic component/domain [K02424]
MTES_2470: ABC-type amino acid transport system, permease component [K10009]
MTES_2471: ABC-type polar amino acid transport system, ATPase component [K10010; EC 7.4.2.1]
MTES_0181: ABC-type branched-chain amino acid transport systems, periplasmic component [K01999]
MTES_0810: ABC-type branched-chain amino acid transport systems, periplasmic component [K01999]
MTES_0178: branched-chain amino acid ABC-type transport system, permease components [K01997]
MTES_0806: branched-chain amino acid ABC-type transport system, permease components [K01997]
MTES_0177: ABC-type branched-chain amino acid transport system, permease component [K01998]
MTES_0807: ABC-type branched-chain amino acid transport system, permease component [K01998]
MTES_0180: ABC-type branched-chain amino acid transport systems, ATPase component [K01995]
MTES_0808: ABC-type branched-chain amino acid transport systems, ATPase component [K01995]
MTES_0179: ABC-type branched-chain amino acid transport systems, ATPase component [K01996]
MTES_0809: ABC-type branched-chain amino acid transport systems, ATPase component [K01996]
MTES_1674: ABC-type metal ion transport system, periplasmic component/surface antigen [K02073]
MTES_1676: ABC-type metal ion transport system, permease component [K02072]
MTES_1675: ABC-type metal ion transport system, ATPase component [K02071]
MTES_3070: ABC-type dipeptide transport system, periplasmic component [K13889]
MTES_3072: ABC-type dipeptide transport system, periplasmic component [K13889]
oppB (MTES_3073): ABC-type dipeptide/oligopeptide/nickel transport systems, permease components [K13890]
oppC (MTES_3074): ABC-type dipeptide/oligopeptide/nickel transport systems, permease components [K13891]
MTES_0188: ABC-type Fe3+-hydroxamate transport system, periplasmic component [K25286]
MTES_2706: ABC-type Fe3+-hydroxamate transport system, periplasmic component [K25286]
MTES_3637: ABC-type Fe3+-hydroxamate transport system, periplasmic component [K25286]
MTES_0189: ABC-type Fe3+-siderophore transport system, permease component [K23186]
MTES_3092: ABC-type Fe3+-siderophore transport system, permease component [K23186]
MTES_3638: ABC-type Fe3+-siderophore transport system, permease component [K23186]
MTES_0190: ABC-type enterobactin transport system, permease component [K23187]
MTES_3091: ABC-type enterobactin transport system, permease component [K23187]
MTES_3639: ABC-type Fe3+-siderophore transport system, permease component [K23187]
MTES_0191: ABC-type cobalamin/Fe3+-siderophores transport systems, ATPase components [K23188; EC 7.2.2.17, 7.2.2.-]
MTES_3090: ABC-type cobalamin/Fe3+-siderophores transport systems, ATPase components [K23188; EC 7.2.2.17, 7.2.2.-]
MTES_3640: ABC-type cobalamin/Fe3+-siderophores transport systems, ATPase components [K23188; EC 7.2.2.17, 7.2.2.-]
bioY (MTES_1941): uncharacterized conserved protein [K03523]
MTES_1945: ABC-type cobalt transport system, permease component CbiQ [K16783]
cbiO (MTES_1944): ABC-type cobalt transport system, ATPase component [K16784; EC 7.6.2.-]
MTES_1146: ABC-type cobalt transport system, permease component CbiQ [K16785]
MTES_1898: ABC-type cobalt transport system, permease component CbiQ [K16785]
MTES_2519: ABC-type antimicrobial peptide transport system, permease component [K09813]
MTES_2518: ABC-type antimicrobial peptide transport system, ATPase component [K09814; EC 7.6.2.-]
MTES_3173: cell division protein [K09811]
ftsE (MTES_3172): predicted ATPase [K09812]
MTES_1776: ABC-type multidrug transport system, ATPase and permease components [K18887]
MTES_1777: ABC-type multidrug transport system, ATPase and permease components [K18888]
MTES_2509: ABC-type transport system [K16012]
MTES_2510: ABC-type transport system [K16013]
